5-phospho-alpha-D-ribose 1-diphosphate biosynthesis in Corethrella appendiculata

Class: Metabolic intermediate biosynthesis. Proteins placed by automatic annotation (unreviewed entries).

Sub-pathway: 5-phospho-alpha-D-ribose 1-diphosphate from D-ribose 5-phosphate (route I)
Step 1 of 1: ribose-phosphate diphosphokinase (EC 2.7.6.1). Genes: U5EZ78
  D-ribose 5-phosphate + ATP = 5-phospho-alpha-D-ribose 1-diphosphate + AMP + H(+) [RHEA:15609]
